One subsystem of EMBL GEMs Tropicibacter litoreus R37 CECT 7639, a genome-scale metabolic model of Tropicibacter litoreus R37 CECT 7639: 23 reactions and 5 genes.
The model file names no subsystems; reactions are grouped by the subsystem or pathway that their identifiers have in BiGG, VMH, KEGG or MetaCyc, so a group may be only a fragment of its pathway.

reaction | equation | compartment | EC | gene rule | PMID
Ketogluconate transport via diffusion  extracellular to periplasm | 2-Dehydro-D-gluconate [extracellular space] <-> 2-Dehydro-D-gluconate [periplasm] | several | - | - | -
2-oxobutanoate transport via diffusion (extracellular to periplasm) | 2-Oxobutanoate [extracellular space] <-> 2-Oxobutanoate [periplasm] | several | - | WP_085796908.1 or WP_085797327.1 | -
3-methylbutanoic acid transport via diffusion (extracellular to periplasm) | 3-Methylbutanoic acid [extracellular space] <-> 3-Methylbutanoic acid [periplasm] | several | - | WP_085796908.1 or WP_085797327.1 | -
3OXOADPt LPAREN ex RPAREN | 3-Oxoadipate [extracellular space] <-> 3-Oxoadipate [periplasm] | several | - | - | -
4-hydroxybenzaldehyde transport via diffusion (extracellular to periplasm) | 4-Hydroxybenzaldehyde [extracellular space] <-> 4-Hydroxybenzaldehyde [periplasm] | several | - | WP_085796908.1 or WP_085797327.1 | -
4-Hydroxybenzoate transport (extracellular) | 4-Hydroxybenzoate [extracellular space] <-> 4-Hydroxybenzoate [periplasm] | several | - | WP_085796908.1 or WP_085797327.1 | -
Benzaldehyde transport via diffusion (Extra-organism to periplasm) | Benzaldehyde [periplasm] <-> Benzaldehyde [extracellular space] | several | - | WP_085796908.1 or WP_085797327.1 | -
Conyferyl alcohol transport via diffusion  extracellular to periplasm | Coniferol [extracellular space] <-> Coniferol [periplasm] | several | - | - | -
Ferrichrome transport via ton system (extracellular) | Ferrichrome [extracellular space] + H+ [periplasm] -> H+ [cytosol] + Ferrichrome [periplasm] | several | - | - | -
Fe-enterobactin transport via ton system (extracellular) | Fe-enterobactin [extracellular space] + H+ [periplasm] -> H+ [cytosol] + Fe-enterobactin [periplasm] | several | - | - | -
Guanine transport via diffusion (extracellular to periplasm) | Guanine [extracellular space] <-> Guanine [periplasm] | several | - | WP_085796908.1 or WP_085797327.1 | -
4-hydroxyphenylacetate transport via diffusion (extracellular to periplasm) | 4-Hydroxyphenylacetate [extracellular space] <-> 4-Hydroxyphenylacetate [periplasm] | several | - | - | -
Isobutyrate transport via diffusion (extracellular to periplasm) | Isobutyrate [extracellular space] <-> Isobutyrate [periplasm] | several | - | WP_085796908.1 or WP_085797327.1 | -
KDO(2)-lipid IV A transport via vector (periplasm to extracellular) | KDO(2)-lipid IV(A) [periplasm] -> KDO(2)-lipid IV(A) [extracellular space] | several | - | - | -
Oxalate:Formate antiporter (extracellular to periplasm) | Oxalate [extracellular space] <-> Oxalate [periplasm] | several | - | WP_085796908.1 or WP_085797327.1 | -
Salmochelin S4 Fe III transport via ton system extracellular | H+ [periplasm] + Salmochelin-S4-Fe-III [extracellular space] -> H+ [cytosol] + Salmochelin-S4-Fe-III [periplasm] | several | - | - | -
Toluene  outer membrane porin transport | Toluene [extracellular space] <-> Toluene [periplasm] | several | - | WP_085796908.1 or WP_085797327.1 | -
Vanillin transport via diffusion  extracellular to periplasm | Vanillin [extracellular space] <-> Vanillin [periplasm] | several | - | - | -
Vanillate transport via diffusion  extracellular to periplasm | Vanillate [extracellular space] <-> Vanillate [periplasm] | several | - | - | -
Novobiocin transport via diffusion (extracellular to periplasm) | Novobiocin [extracellular space] <-> Novobiocin [periplasm] | several | - | none (spontaneous) | -
Novobiocin transport via TolC system | H+ [periplasm] + Novobiocin [periplasm] -> H+ [cytosol] + Novobiocin [extracellular space] | several | - | WP_085796174.1 and WP_085796175.1 and WP_085796724.1 | -
Rifampin transport via diffusion (extracellular to periplasm) | Rifampin [extracellular space] <-> Rifampin [periplasm] | several | - | none (spontaneous) | -
Rifampin transport via TolC system | H+ [periplasm] + Rifampin [periplasm] -> H+ [cytosol] + Rifampin [extracellular space] | several | - | WP_085796174.1 and WP_085796175.1 and WP_085796724.1 | -

Subsystem: Transport, Outer Membrane